Organism: Alternaria alternata. Proteins placed by automatic annotation (unreviewed entries).

Sub-pathway: dimethylallyl diphosphate from isopentenyl diphosphate
Step 1 of 1: isopentenyl-diphosphate Delta-isomerase (EC 5.3.3.2). Genes: CC77DRAFT_1063791 (A0A177DD93)
  isopentenyl diphosphate = dimethylallyl diphosphate [RHEA:23284]

Pathway: dimethylallyl diphosphate biosynthesis (isoprenoid biosynthesis) in Alternaria alternata.
